Organism: Roseateles saccharophilus. Proteins placed by automatic annotation (unreviewed entries).

Sub-pathway: spermidine from putrescine
Step 1 of 1: spermidine synthase (EC 2.5.1.16). Genes: speE (EV671_102361, A0A4R3UKM8)
  S-adenosyl 3-(methylsulfanyl)propylamine + putrescine = S-methyl-5'-thioadenosine + spermidine + H(+) [RHEA:12721]

Pathway: spermidine biosynthesis (amine and polyamine biosynthesis) in Roseateles saccharophilus.
